UMP biosynthesis via salvage pathway in Haloferax profundi

Class: Pyrimidine metabolism. Proteins placed by automatic annotation (unreviewed entries).

Sub-pathway: UMP from uracil
Step 1 of 1: uracil phosphoribosyltransferase (EC 2.4.2.9). Genes: upp (AUR66_17845, A0A0W1S2J2)
  UMP + diphosphate = 5-phospho-alpha-D-ribose 1-diphosphate + uracil [RHEA:13017]

Sub-pathway: UMP from uridine
Step 1 of 1: uridine/cytidine kinase (EC 2.7.1.48). Genes: udk (AUR66_14210, A0A0W1SMN1)
  cytidine + ATP = CMP + ADP + H(+) [RHEA:24674]
  uridine + ATP = UMP + ADP + H(+) [RHEA:16825]
